Vancomycin resistance - Flavobacterium commune
KEGG pathway fcm01502
Organism: Flavobacterium commune (Prokaryotes > Bacteria > Bacteroidota > Flavobacterium)
Projected from a reference pathway through KEGG orthologs, so not all of it need apply to this organism.
Class: Human Diseases > Drug resistance: antimicrobial

[Genes]
  BIW12_15160: peptidase M15 [K08641; EC 3.4.13.22]
  BIW12_12415: D-alanine--D-alanine ligase
  BIW12_04915: bifunctional UDP-N-acetylmuramoyl-tripeptide:D-alanyl-D-alanine ligase/alanine racemase [K01798; EC 5.1.1.1, 6.3.2.10]
  BIW12_03850: UDP-N-acetylmuramoyl-tripeptide--D-alanyl-D-alanine ligase [K01929; EC 6.3.2.10]
  BIW12_09690: phospho-N-acetylmuramoyl-pentapeptide-transferase [K01000; EC 2.7.8.13]
  BIW12_09705: undecaprenyldiphospho-muramoylpentapeptide beta-N-acetylglucosaminyltransferase [K02563; EC 2.4.1.227]
